tRNA modification in Parazoarcus communis TSPY31

Genome GCF_003111645.1 (Betaproteobacteria); 41 of 67 orthologous groups present.

- DusA, tRNA-dihydrouridine synthase (COG0042; EC 1.3.1.91): CEW83_RS07945 (WP_199915240.1, 326 aa), CEW83_RS20385 (WP_108950998.1, 340 aa)
  (1) 5,6-dihydrouridine(20) in tRNA + NADP(+) = uridine(20) in tRNA + NADPH + H(+). (2) 5,6-dihydrouridine(20) in tRNA + NAD(+) = uridine(20) in tRNA + NADH + H(+)
- MiaA, tRNA A37 N6-isopentenylltransferase MiaA (COG0324; EC 2.5.1.75): CEW83_RS08955 (WP_234419035.1, 328 aa)
  adenosine(37) in tRNA + dimethylallyl diphosphate = N(6)-dimethylallyladenosine(37) in tRNA + diphosphate
- MiaB, tRNA A37 methylthiotransferase MiaB (COG0621; EC 2.8.4.3): CEW83_RS00290 (WP_108947562.1, 444 aa), CEW83_RS11020 (WP_108949385.1, 449 aa)
  N(6)-dimethylallyladenosine(37) in tRNA + (sulfur carrier)-SH + AH2 + 2 S-adenosyl-L-methionine = 2-methylsulfanyl-N(6)-dimethylallyladenosine(37) in tRNA + (sulfur carrier)-H + 5'-deoxyadenosine + L-methionine + A + S-adenosyl-L-homocysteine + 2 H(+)
- TsaB, tRNA A37 threonylcarbamoyladenosine modification protein TsaB (COG1214): CEW83_RS04435 (WP_108948253.1, 229 aa)
- TsaC, tRNA A37 threonylcarbamoyladenosine synthetase subunit TsaC/SUA5/YrdC (COG0009; EC 2.7.7.87): CEW83_RS06860 (WP_108948685.1, 210 aa), CEW83_RS07720 (WP_108948824.1, 358 aa)
  L-threonine + hydrogencarbonate + ATP = L-threonylcarbamoyladenylate + diphosphate + H2O
- TsaD, tRNA A37 threonylcarbamoyltransferase TsaD (COG0533; EC 2.3.1.234): CEW83_RS20265 (WP_108950975.1, 342 aa)
  L-threonylcarbamoyladenylate + adenosine(37) in tRNA = N(6)-L-threonylcarbamoyladenosine(37) in tRNA + AMP + H(+)
- TsaE, tRNA A37 threonylcarbamoyladenosine biosynthesis protein TsaE (COG0802): CEW83_RS07805 (WP_108951267.1, 175 aa)
- TcdA, tRNA A37 threonylcarbamoyladenosine dehydratase (COG1179): CEW83_RS11700 (WP_108949501.1, 266 aa)
- Bud32, tRNA A37 threonylcarbamoyltransferase component Bud32 (COG3642): CEW83_RS09050 (WP_108949044.1, 226 aa), CEW83_RS17835 (WP_234418892.1, 482 aa), CEW83_RS17840 (WP_108950552.1, 249 aa)
- TrmB, tRNA G46 N7-methylase TrmB (COG0220; EC 2.1.1.33): CEW83_RS07940 (WP_108948858.1, 222 aa), CEW83_RS13925 (WP_108949884.1, 242 aa)
  guanosine(46) in tRNA + S-adenosyl-L-methionine = N(7)-methylguanosine(46) in tRNA + S-adenosyl-L-homocysteine
- TrmD, tRNA G37 N-methylase TrmD (COG0336; EC 2.1.1.228): CEW83_RS09125 (WP_234419074.1, 246 aa)
  guanosine(37) in tRNA + S-adenosyl-L-methionine = N(1)-methylguanosine(37) in tRNA + S-adenosyl-L-homocysteine + H(+)
- MnmA, tRNA U34 2-thiouridine synthase MnmA/TrmU, contains the PP-loop ATPase domain (COG0482; EC 2.8.1.13): CEW83_RS10070 (WP_108949218.1, 365 aa)
  S-sulfanyl-L-cysteinyl-[protein] + uridine(34) in tRNA + AH2 + ATP = 2-thiouridine(34) in tRNA + L-cysteinyl-[protein] + A + AMP + diphosphate + H(+)
- MnmC, tRNA U34 5-methylaminomethyl-2-thiouridine-forming methyltransferase MnmC (COG4121; EC 2.1.1.61): CEW83_RS05795 (WP_108948494.1, 646 aa)
  5-aminomethyl-2-thiouridine(34) in tRNA + S-adenosyl-L-methionine = 5-methylaminomethyl-2-thiouridine(34) in tRNA + S-adenosyl-L-homocysteine + H(+)
- MnmE, tRNA U34 5-carboxymethylaminomethyl modifying GTPase MnmE/TrmE (COG0486): CEW83_RS14065 (WP_108949903.1, 452 aa)
- MnmG, tRNA U34 5-carboxymethylaminomethyl modifying enzyme MnmG/GidA (COG0445): CEW83_RS15060 (WP_108950064.1, 636 aa)
- PcnB, tRNA nucleotidyltransferase/poly(A) polymerase (COG0617; EC 2.7.7.72): CEW83_RS10245 (WP_108949250.1, 452 aa), CEW83_RS20145 (WP_108950955.1, 409 aa)
  a tRNA precursor + 2 CTP + ATP = a tRNA with a 3' CCA end + 3 diphosphate
- QueA, S-adenosylmethionine:tRNA-ribosyltransferase-isomerase (queuine synthetase) (COG0809; EC 2.4.99.17): CEW83_RS18540 (WP_108950679.1, 344 aa)
  7-aminomethyl-7-carbaguanosine(34) in tRNA + S-adenosyl-L-methionine = epoxyqueuosine(34) in tRNA + adenine + L-methionine + 2 H(+)
- QueC, 7-cyano-7-deazaguanine synthase (queuosine biosynthesis) (COG0603; EC 6.3.4.20): CEW83_RS18095 (WP_108950597.1, 230 aa)
  7-carboxy-7-carbaguanine + NH4(+) + 2 ATP = 7-cyano-7-carbaguanine + 2 AMP + 2 diphosphate + 2 H(+)
- QueD, 6-pyruvoyl-tetrahydropterin synthase (COG0720; EC 4.1.2.50): CEW83_RS07550 (WP_108948796.1, 132 aa), CEW83_RS08885 (WP_108949016.1, 149 aa)
  7,8-dihydroneopterin 3'-triphosphate + H2O = 6-carboxy-5,6,7,8-tetrahydropterin + triphosphate + acetaldehyde + 2 H(+)
- QueE, 7-carboxy-7-deazaguanine synthase NrdG/QueE (COG0602; EC:4.3.99.3): CEW83_RS18100 (WP_108950598.1, 222 aa)
  6-carboxy-5,6,7,8-tetrahydropterin + H(+) = 7-carboxy-7-carbaguanine + NH4(+)
- QueFC, NADPH-dependent 7-cyano-7-deazaguanine reductase QueF, C-terminal domain (COG0780; EC 1.7.1.13): CEW83_RS13550 (WP_108949820.1, 284 aa)
  7-aminomethyl-7-carbaguanine + 2 NADP(+) = 7-cyano-7-carbaguanine + 2 NADPH + 3 H(+)
- QueG, Epoxyqueuosine reductase QueG (queuosine biosynthesis) (COG1600; EC 1.17.99.6): CEW83_RS03305 (WP_108951167.1, 238 aa), CEW83_RS07800 (WP_108948834.1, 348 aa)
  epoxyqueuosine(34) in tRNA + AH2 = queuosine(34) in tRNA + A + H2O
- SelU, tRNA 2-selenouridine synthase SelU, contains rhodanese domain (COG2603; EC 2.5.1.-): CEW83_RS04330 (WP_108948236.1, 350 aa)
- SpoU, tRNA G18 (ribose-2'-O)-methylase SpoU (COG0566; EC 2.1.1.34): CEW83_RS04710 (WP_108948303.1, 267 aa), CEW83_RS19140 (WP_199915335.1, 260 aa)
  guanosine(18) in tRNA + S-adenosyl-L-methionine = 2'-O-methylguanosine(18) in tRNA + S-adenosyl-L-homocysteine + H(+)
- TadA, tRNA(Arg) A34 adenosine deaminase TadA (COG0590; EC 3.5.4.33): CEW83_RS03920 (WP_199915201.1, 154 aa)
  adenosine(34) in tRNA + H2O + H(+) = inosine(34) in tRNA + NH4(+)
- RluF, tRNA(Tyr)-35 pseudouridylate synthase RluF (COG1187): CEW83_RS00935 (WP_108951114.1, 206 aa), CEW83_RS06835 (WP_108948680.1, 349 aa), CEW83_RS14510 (WP_108949976.1, 244 aa), CEW83_RS21505 (WP_234418899.1, 369 aa)
- Tgt, Queuine/archaeosine tRNA-ribosyltransferase (COG0343; EC 2.4.2.29): CEW83_RS18535 (WP_108950678.1, 370 aa)
  7-aminomethyl-7-carbaguanine + guanosine(34) in tRNA = 7-aminomethyl-7-carbaguanosine(34) in tRNA + guanine
- TilS, tRNA(Ile)-lysidine synthase TilS/MesJ or tRNA-C32 2-thiocytidine synthase TtcA (COG0037; EC 6.3.4.19;EC 2.8.1.-): CEW83_RS10330 (WP_108949265.1, 359 aa), CEW83_RS18570 (WP_234418898.1, 400 aa), CEW83_RS20110 (WP_199915170.1, 303 aa)
  cytidine(34) in tRNA(Ile2) + L-lysine + ATP = lysidine(34) in tRNA(Ile2) + AMP + diphosphate + H(+)
- Trm4, tRNA-C34 or C48 C5-methylase Trm4/Trm9 (COG0144; EC:2.1.1.229;EC 2.1.1.-): CEW83_RS08905 (WP_108949020.1, 435 aa), CEW83_RS14045 (WP_234419088.1, 416 aa)
  5-(carboxymethyl)uridine(34) in tRNA + S-adenosyl-L-methionine = 5-(2-methoxy-2-oxoethyl)uridine(34) in tRNA + S-adenosyl-L-homocysteine
- Trm7, tRNA-C32/G34 (ribose-2'-O)-methylase Trm7 (COG0293; EC 2.1.1.205): CEW83_RS20925 (WP_108951088.1, 206 aa)
  cytidine(32)/guanosine(34) in tRNA + 2 S-adenosyl-L-methionine = 2'-O-methylcytidine(32)/2'-O-methylguanosine(34) in tRNA + 2 S-adenosyl-L-homocysteine + 2 H(+)
- TrmA, tRNA/tmRNA/rRNA uracil-C5-methylase, TrmA/RlmC/RlmD family (COG2265; EC 2.1.1.35;EC 2.1.1.189;EC 2.1.1.190): CEW83_RS00870 (WP_108947658.1, 433 aa), CEW83_RS07360 (WP_108948768.1, 362 aa)
  uridine(54) in tRNA + S-adenosyl-L-methionine = 5-methyluridine(54) in tRNA + S-adenosyl-L-homocysteine + H(+); uridine(747) in 23S rRNA + S-adenosyl-L-methionine = 5-methyluridine(747) in 23S rRNA + S-adenosyl-L-homocysteine + H(+); uridine(1939) in 23S rRNA + S-adenosyl-L-methionine = 5-methyluridine(1939) in 23S rRNA + S-adenosyl-L-homocysteine + H(+)
- TrmJ, tRNA-C32,U32 (ribose-2'-O)-methylase TrmJ or a related methyltransferase (COG0565; EC 2.1.1.200): CEW83_RS04920 (WP_108948340.1, 243 aa)
  (1) cytidine(32) in tRNA + S-adenosyl-L-methionine = 2'-O-methylcytidine(32) in tRNA + S-adenosyl-L-homocysteine + H(+). (2) uridine(32) in tRNA + S-adenosyl-L-methionine = 2'-O-methyluridine(32) in tRNA + S-adenosyl-L-homocysteine + H(+)
- Dcm, tRNA-C38 C5-methylase DNMT2/TRDMT1 (COG0270; EC 2.1.1.204): CEW83_RS14135 (WP_108949913.1, 348 aa)
  cytidine(38) in tRNA + S-adenosyl-L-methionine = 5-methylcytidine(38) in tRNA + S-adenosyl-L-homocysteine + H(+)
- CmoB, tRNA-U34 carboxymethyltransferase CmoB (COG0500; EC 2.5.1.-): CEW83_RS15940 (WP_108950217.1, 237 aa)
- CmoM, tRNA-U34 5-carboxymethoxyuridine methylase CmoM (COG2227; EC:2.1.1.-): CEW83_RS05290 (WP_108948401.1, 201 aa), CEW83_RS05505 (WP_108951225.1, 200 aa), CEW83_RS09055 (WP_108949045.1, 215 aa), CEW83_RS13900 (WP_108949880.1, 705 aa), CEW83_RS15015 (WP_234418849.1, 214 aa), CEW83_RS20835 (WP_108951075.1, 234 aa)
- TapT, tRNA-U47 aminocarboxypropyltransferase TapT (COG1187; EC:2.5.1.25): CEW83_RS00935 (WP_108951114.1, 206 aa), CEW83_RS06835 (WP_108948680.1, 349 aa), CEW83_RS14510 (WP_108949976.1, 244 aa), CEW83_RS21505 (WP_234418899.1, 369 aa)
  a uridine in tRNA + S-adenosyl-L-methionine = a 3-[(3S)-3-amino-3-carboxypropyl]uridine in tRNA + S-methyl-5'-thioadenosine + H(+)
- TrmL, tRNA(Leu) C34 or U34 (ribose-2'-O)-methylase TrmL, contains SPOUT domain (COG0219; EC 2.1.1.207): CEW83_RS20730 (WP_108951056.1, 154 aa)
  (1) cytidine(34) in tRNA + S-adenosyl-L-methionine = 2'-O-methylcytidine(34) in tRNA + S-adenosyl-L-homocysteine + H(+). (2) 5-carboxymethylaminomethyluridine(34) in tRNA(Leu) + S-adenosyl-L-methionine = 5-carboxymethylaminomethyl-2'-O-methyluridine(34) in tRNA(Leu) + S-adenosyl-L-homocysteine + H(+)
- Trm14, tRNA-G6 N2-methylase Trm14 (COG0116; EC 2.1.1.256): CEW83_RS13370 (WP_108949789.1, 393 aa)
  guanosine(6) in tRNA + S-adenosyl-L-methionine = N(2)-methylguanosine(6) in tRNA + S-adenosyl-L-homocysteine + H(+)
- TruA, tRNA-U38,U39,U40 pseudouridine synthase TruA (COG0101; EC 5.4.99.12): CEW83_RS00430 (WP_108951100.1, 265 aa)
  uridine(38/39/40) in tRNA = pseudouridine(38/39/40) in tRNA
- TruB, tRNA-U55 pseudouridine synthase TruB (COG0130; EC 5.4.99.25): CEW83_RS06810 (WP_108948675.1, 307 aa)
  uridine(55) in tRNA = pseudouridine(55) in tRNA
- Tyw1, Wyosine [tRNA(Phe)-imidazoG37] synthetase (COG0731; EC 4.1.3.44): CEW83_RS08880 (WP_108949015.1, 284 aa)
  N(1)-methylguanosine(37) in tRNA(Phe) + pyruvate + S-adenosyl-L-methionine = 4-demethylwyosine(37) in tRNA(Phe) + 5'-deoxyadenosine + L-methionine + CO2 + H2O
Not found in this genome: MiaE (COG4445), Pcc1 (COG2892), Trm11 (COG1041), CCA1 (COG1746), Cgi121 (COG1617), Gcd14 (COG2519), Pus10 (COG1258), SEN2 (COG1676), Tan1 (COG1818), Thg1 (COG4021), TiaS (COG1571), TmcA (COG1444), TmcAL (COG1323), Trl1 (COG5324), Trm5 (COG2520), TrmFO (COG1206), TrmK (COG2384), TrmN6 (COG4123), TrmO (COG1720), TrmR (COG4122), TrmY (COG1901), Trm1 (COG1867), Trm10 (COG2419), TruD (COG0585), Tyw3 (COG1590),  (COG2117)
